MapMan bin: Protein translocation > mitochondrion > inner mitochondrion membrane TIM translocation system > phosphatase component Tim50
Species: Ananas comosus
Database: MapMan bin assignment (PLAZA 5.0)
Identifier: 23.2.3.7
Parent bin: Protein translocation > mitochondrion > inner mitochondrion membrane TIM translocation system

Genes assigned to this bin (2):
- Aco017552
- Aco017679
